Organism: Zea mays Il14H
Source: MaizeGDB_E2P2_Il14H E2P2 pathway table (computationally predicted pathway/genome database)

Reaction steps:
1. UDP-α-D-glucose + (indol-3-yl)acetate => indole-3-acetyl-β-1-D-glucose + UDP (EC 2.4.1.121)
   enzyme: indole-3-acetate beta-glucosyltransferase, encoded by Zm00028ab054360
2. myo-inositol + indole-3-acetyl-β-1-D-glucose => indol-3-yl-acetyl-myo-inositol + β-D-glucopyranose (EC 2.3.1.72)
   no enzyme is linked to this step in the database
3. UDP-L-arabinose + indol-3-yl-acetyl-myo-inositol => UDP + indole-3-yl-acetyl-myo-inositol L-arabinoside (EC 2.4.2.34)
   no enzyme is linked to this step in the database
4. indol-3-yl-acetyl-myo-inositol + UDP-D-galactose => 5-O-(indol-3-ylacetyl-myo-inositol) D-galactoside + UDP (EC 2.4.1.156)
   no enzyme is linked to this step in the database
   follows step 2

Genes (1): Zm00028ab054360

This is the pathway indole-3-acetate inactivation IX

Identifier: PWY-1741
Synonyms: indole-3-acetic acid conjugate biosynthesis I; IAA conjugation I
Pathway class: Auxin Biosynthesis; Cyclitol Degradation
Expected taxonomic range: Embryophyta
Evidence in the reference record: computational

Summary (from the reference record of this pathway):
There are two types of IAA conjugates: ester and amide conjugates. The ester conjugates are formed with sugars or polyols through an oxygen bridge, whereas the amide conjugates are formed with amino acids or polypeptides through an amide bond. The content of conjugates varies among different plants. The majority of IAA conjugates in maize endosperm are ester conjugates, whereas Arabidopsis leaves contain mainly amide conjugates. IAA conjugates play important roles in IAA homeostasis. They could serve as either intermediates for further degradation, or storage forms for the free IAA. Both ester and amide conjugates have been reported converted back to free IAA by hydrolysis. The biosynthetic pathway of IAA conjugates was best studied in maize endosperm. The first reaction of the pathway, which is energetically unfavorable, is coupled with the next energetically favorable reaction to drive the pathway. Thus maize kernels contain small amounts conjugates of IAA and glucose. The IAA and myo-inositol conjugate can be further glycosylated as shown here.
